One subsystem of EMBL GEMs Desulfovibrio magneticus RS 1, a genome-scale metabolic model of Desulfovibrio magneticus RS 1: 6 reactions and 1 gene.
The model file names no subsystems; reactions are grouped by the subsystem or pathway that their identifiers have in BiGG, VMH, KEGG or MetaCyc, so a group may be only a fragment of its pathway.

1. Benzoate CoA ligase, EC 6.2.1.25
   ATP + CoA + 4 H+ + Benzoate -> AMP + Diphosphate + Benzoyl-CoA  (cytosol)
   Genes: WP_015860625.1

2. Benzoylsuccinyl-CoA thiolase
   CoA + 4 H+ + O-Succinylbenzoyl-CoA <-> Succinyl-CoA + Benzoyl-CoA  (cytosol)

3. Succinyl:4-hydroxybenzoate CoA transferase
   4-Hydroxybenzoate + Succinyl-CoA <-> Succinate + 4 hydroxybenoyl CoA  (cytosol)

4. 4-hydroxybenzoate--coenzyme A ligase, EC 6.2.1.27
   4-Hydroxybenzoate + ATP + CoA -> AMP + Diphosphate + 4 hydroxybenoyl CoA  (cytosol)
   Genes: WP_015860625.1

5. P-cresol transport vis diffusion (extra-organism to periplasm)
   P-Cresol [periplasm] <-> P-Cresol [extracellular space]

6. P-cresol methylhydroxylase (membrane bound, enzyme)
   H2O + P-Cresol + 2 Periplasmic cytochromes c type oxidized -> 2 H+ + 4-Hydroxy-benzyl alcohol + 2 Periplasmic cytochromes c type - reduced  (periplasm)

Subsystem: Aromatic Compound degradation